Organism: Xylona heveae TC161. Proteins placed by automatic annotation (unreviewed entries).

Sub-pathway: dehydro-D-arabinono-1,4-lactone from D-arabinose
Step 2 of 2: D-arabinono-1,4-lactone oxidase (EC 1.1.3.37). Genes: L228DRAFT_250801 (A0A164ZZ35)
  D-arabinono-1,4-lactone + O2 = dehydro-D-arabinono-1,4-lactone + H2O2 + H(+) [RHEA:23756]

Pathway: D-erythroascorbate biosynthesis (cofactor biosynthesis) in Xylona heveae TC161.
